DTTP biosynthesis in Thermosediminibacter litoriperuensis

Class: Pyrimidine metabolism. Proteins placed by automatic annotation (unreviewed entries).

Member: thymidylate synthase (FAD) (EC 2.1.1.148). Genes: thyX (LZ11_02463, A0A5S5ACW8)
  dUMP + (6R)-5,10-methylene-5,6,7,8-tetrahydrofolate + NADPH + H(+) = dTMP + (6S)-5,6,7,8-tetrahydrofolate + NADP(+) [RHEA:29043]
